ecModel_batch_improved (Yeast-Species-GEMs, ec_Saccharomyces_eubayanus_GEM): Steroid biosynthesis
Organism: Saccharomyces eubayanus
133 reactions and 26 genes.

reaction | equation | compartment | EC | gene rule | PMID
r_0244: C-s24 sterol reductase | ergosta-5,7,22,24(28)-tetraen-3beta-ol + H+ + NADPH -> ergosterol + NADP(+) | endoplasmic reticulum | 1.3.1.71 | A0A0L8RJ03_SACEU | -
r_0698: lanosterol synthase | (S)-2,3-epoxysqualene -> lanosterol | cytoplasm | 5.4.99.7 | A0A0L8RJ09_SACEU | -
r_0317No1: cytochrome P450 lanosterol 14-alpha-demethylase (NADP) (No1) | 2 H+ + lanosterol + 3 NADPH + 3 oxygen + 8.1699e-05 prot_A0A0L8RBD7 + 8.1699e-05 prot_A0A0L8RI31 -> 4,4-dimethyl-5alpha-cholesta-8,14,24-trien-3beta-ol + formate + 4 H2O + 3 NADP(+) | cytoplasm | - | A0A0L8RBD7_SACEU and A0A0L8RI31_SACEU | -
r_0231: C-14 sterol reductase | 4,4-dimethyl-5alpha-cholesta-8,14,24-trien-3beta-ol + H+ + NADPH -> 14-demethyllanosterol + NADP(+) | cytoplasm | 1.3.1.70 | A0A0L8RBT3_SACEU | -
r_0241: C-4 sterol methyl oxidase (4,4-dimethylzymosterol) | 14-demethyllanosterol + 3 H+ + 3 NADPH + 3 oxygen -> 4beta-methylzymosterol-4alpha-carboxylic acid + 4 H2O + 3 NADP(+) | cytoplasm | 1.14.13.72 | A0A0L8RJD9_SACEU | -
r_0235: C-3 sterol dehydrogenase (4-methylzymosterol) | 4beta-methylzymosterol-4alpha-carboxylic acid + NAD -> 3-dehydro-4-methylzymosterol + CO2 + H+ + NADH | cytoplasm | 1.1.1.170 | A0A0L8RJ83_SACEU | -
r_0236: C-3 sterol keto reductase (4-methylzymosterol) | 3-dehydro-4-methylzymosterol + H+ + NADPH -> 4alpha-methylzymosterol + NADP(+) | cytoplasm | 1.1.1.270 | A0A0L8RF24_SACEU | -
r_0238: C-4 methyl sterol oxidase | 4alpha-methylzymosterol + H+ + NADPH + oxygen -> H2O + NADP(+) + zymosterol intermediate 1a | cytoplasm | 1.14.13.72 | A0A0L8RJD9_SACEU | -
r_0234: C-3 sterol dehydrogenase | NADP(+) + zymosterol intermediate 1c -> CO2 + H+ + NADPH + zymosterol intermediate 2 | cytoplasm | 1.1.1.170 | A0A0L8RJ83_SACEU | -
r_0237: C-3 sterol keto reductase (zymosterol) | H+ + NADPH + zymosterol intermediate 2 -> NADP(+) + zymosterol | cytoplasm | 1.1.1.270 | A0A0L8RF24_SACEU | -
r_0986No1: S-adenosyl-methionine delta-24-sterol-c-methyltransferase (No1) | S-adenosyl-L-methionine + zymosterol + 0.025253 prot_A0A0L8RD23 -> fecosterol + H+ + S-adenosyl-L-homocysteine | cytoplasm | - | A0A0L8RD23_SACEU | -
r_0243: C-8 sterol isomerase | fecosterol -> episterol | cytoplasm | 5.-.-.- | A0A0L8RDT4_SACEU | -
r_0242: C-5 sterol desaturase | episterol + H+ + NADPH + oxygen -> ergosta-5,7,24(28)-trien-3beta-ol + 2 H2O + NADP(+) | cytoplasm | 1.14.19.20 | A0A0L8RE99_SACEU | -
r_0233: C-22 sterol desaturase (NADP) | ergosta-5,7,24(28)-trien-3beta-ol + H+ + NADPH + oxygen -> ergosta-5,7,22,24(28)-tetraen-3beta-ol + 2 H2O + NADP(+) | cytoplasm | 1.14.19.41 | A0A0L8RD29_SACEU | -
r_0239: C-4 methyl sterol oxidase | H+ + NADPH + oxygen + zymosterol intermediate 1a -> 2 H2O + NADP(+) + zymosterol intermediate 1b | cytoplasm | 1.14.13.72 | A0A0L8RJD9_SACEU | -
r_0240: C-4 methyl sterol oxidase | H+ + NADPH + oxygen + zymosterol intermediate 1b -> H2O + NADP(+) + zymosterol intermediate 1c | cytoplasm | 1.14.13.72 | A0A0L8RJD9_SACEU | -
r_1010: squalene epoxidase (NAD) | H+ + NADH + oxygen + squalene -> (S)-2,3-epoxysqualene + H2O + NAD | endoplasmic reticulum | 1.14.14.17 | A0A0L8RJN1_SACEU | -
r_1011: squalene epoxidase (NADP) | H+ + NADPH + oxygen + squalene -> (S)-2,3-epoxysqualene + H2O + NADP(+) | endoplasmic reticulum | 1.14.14.17 | A0A0L8RJN1_SACEU | -
r_1012: squalene synthase | 2 farnesyl diphosphate + H+ + NADPH -> 2 diphosphate + NADP(+) + squalene | cytoplasm | 2.5.1.21 | A0A0L8RIH7_SACEU | -
r_2368: diacylglycerol acyltransferase (1-16:0, 2-16:1, 3-16:0), ER membrane | palmitoyl-CoA + diglyceride (1-16:0, 2-16:1) -> CoA + triglyceride (1-16:0, 2-16:1, 3-16:0) | endoplasmic reticulum membrane | 2.3.1.20, 2.3.1.22, 2.3.1.26 | A0A0L8RCT6_SACEU or A0A0L8RME6_SACEU or A0A0L8RBC1_SACEU | -
r_2369: diacylglycerol acyltransferase (1-16:0, 2-18:1, 3-16:0), ER membrane | palmitoyl-CoA + diglyceride (1-16:0, 2-18:1) -> CoA + triglyceride (1-16:0, 2-18:1, 3-16:0) | endoplasmic reticulum membrane | 2.3.1.20, 2.3.1.22, 2.3.1.26 | A0A0L8RCT6_SACEU or A0A0L8RME6_SACEU or A0A0L8RBC1_SACEU | -
r_2370: diacylglycerol acyltransferase (1-16:1, 2-16:1, 3-16:0), ER membrane | palmitoyl-CoA + diglyceride (1-16:1, 2-16:1) -> CoA + triglyceride (1-16:1, 2-16:1, 3-16:0) | endoplasmic reticulum membrane | 2.3.1.20, 2.3.1.22, 2.3.1.26 | A0A0L8RCT6_SACEU or A0A0L8RME6_SACEU or A0A0L8RBC1_SACEU | -
r_2371: diacylglycerol acyltransferase (1-16:1, 2-18:1, 3-16:0), ER membrane | palmitoyl-CoA + diglyceride (1-16:1, 2-18:1) -> CoA + triglyceride (1-16:1, 2-18:1, 3-16:0) | endoplasmic reticulum membrane | 2.3.1.20, 2.3.1.22, 2.3.1.26 | A0A0L8RCT6_SACEU or A0A0L8RME6_SACEU or A0A0L8RBC1_SACEU | -
r_2372: diacylglycerol acyltransferase (1-18:0, 2-16:1, 3-16:0), ER membrane | palmitoyl-CoA + diglyceride (1-18:0, 2-16:1) -> CoA + triglyceride (1-18:0, 2-16:1, 3-16:0) | endoplasmic reticulum membrane | 2.3.1.20, 2.3.1.22, 2.3.1.26 | A0A0L8RCT6_SACEU or A0A0L8RME6_SACEU or A0A0L8RBC1_SACEU | -
r_2373: diacylglycerol acyltransferase (1-18:0, 2-18:1, 3-16:0), ER membrane | palmitoyl-CoA + diglyceride (1-18:0, 2-18:1) -> CoA + triglyceride (1-18:0, 2-18:1, 3-16:0) | endoplasmic reticulum membrane | 2.3.1.20, 2.3.1.22, 2.3.1.26 | A0A0L8RCT6_SACEU or A0A0L8RME6_SACEU or A0A0L8RBC1_SACEU | -
r_2374: diacylglycerol acyltransferase (1-18:1, 2-16:1, 3-16:0), ER membrane | palmitoyl-CoA + diglyceride (1-18:1, 2-16:1) -> CoA + triglyceride (1-18:1, 2-16:1, 3-16:0) | endoplasmic reticulum membrane | 2.3.1.20, 2.3.1.22, 2.3.1.26 | A0A0L8RCT6_SACEU or A0A0L8RME6_SACEU or A0A0L8RBC1_SACEU | -
r_2375: diacylglycerol acyltransferase (1-18:1, 2-18:1, 3-16:0), ER membrane | palmitoyl-CoA + diglyceride (1-18:1, 2-18:1) -> CoA + triglyceride (1-18:1, 2-18:1, 3-16:0) | endoplasmic reticulum membrane | 2.3.1.20, 2.3.1.22, 2.3.1.26 | A0A0L8RCT6_SACEU or A0A0L8RME6_SACEU or A0A0L8RBC1_SACEU | -
r_2384: diacylglycerol acyltransferase (1-16:0, 2-16:1, 3-18:0), ER membrane | stearoyl-CoA + diglyceride (1-16:0, 2-16:1) -> CoA + triglyceride (1-16:0, 2-16:1, 3-18:0) | endoplasmic reticulum membrane | 2.3.1.20, 2.3.1.22, 2.3.1.26 | A0A0L8RCT6_SACEU or A0A0L8RME6_SACEU or A0A0L8RBC1_SACEU | -
r_2385: diacylglycerol acyltransferase (1-16:0, 2-18:1, 3-18:0), ER membrane | stearoyl-CoA + diglyceride (1-16:0, 2-18:1) -> CoA + triglyceride (1-16:0, 2-18:1, 3-18:0) | endoplasmic reticulum membrane | 2.3.1.20, 2.3.1.22, 2.3.1.26 | A0A0L8RCT6_SACEU or A0A0L8RME6_SACEU or A0A0L8RBC1_SACEU | -
r_2386: diacylglycerol acyltransferase (1-16:1, 2-16:1, 3-18:0), ER membrane | stearoyl-CoA + diglyceride (1-16:1, 2-16:1) -> CoA + triglyceride (1-16:1, 2-16:1, 3-18:0) | endoplasmic reticulum membrane | 2.3.1.20, 2.3.1.22, 2.3.1.26 | A0A0L8RCT6_SACEU or A0A0L8RME6_SACEU or A0A0L8RBC1_SACEU | -
r_2387: diacylglycerol acyltransferase (1-16:1, 2-18:1, 3-18:0), ER membrane | stearoyl-CoA + diglyceride (1-16:1, 2-18:1) -> CoA + triglyceride (1-16:1, 2-18:1, 3-18:0) | endoplasmic reticulum membrane | 2.3.1.20, 2.3.1.22, 2.3.1.26 | A0A0L8RCT6_SACEU or A0A0L8RME6_SACEU or A0A0L8RBC1_SACEU | -
r_2388: diacylglycerol acyltransferase (1-18:0, 2-16:1, 3-18:0), ER membrane | stearoyl-CoA + diglyceride (1-18:0, 2-16:1) -> CoA + triglyceride (1-18:0, 2-16:1, 3-18:0) | endoplasmic reticulum membrane | 2.3.1.20, 2.3.1.22, 2.3.1.26 | A0A0L8RCT6_SACEU or A0A0L8RME6_SACEU or A0A0L8RBC1_SACEU | -
r_2389: diacylglycerol acyltransferase (1-18:0, 2-18:1, 3-18:0), ER membrane | stearoyl-CoA + diglyceride (1-18:0, 2-18:1) -> CoA + triglyceride (1-18:0, 2-18:1, 3-18:0) | endoplasmic reticulum membrane | 2.3.1.20, 2.3.1.22, 2.3.1.26 | A0A0L8RCT6_SACEU or A0A0L8RME6_SACEU or A0A0L8RBC1_SACEU | -
r_2390: diacylglycerol acyltransferase (1-18:1, 2-16:1, 3-18:0), ER membrane | stearoyl-CoA + diglyceride (1-18:1, 2-16:1) -> CoA + triglyceride (1-18:1, 2-16:1, 3-18:0) | endoplasmic reticulum membrane | 2.3.1.20, 2.3.1.22, 2.3.1.26 | A0A0L8RCT6_SACEU or A0A0L8RME6_SACEU or A0A0L8RBC1_SACEU | -
r_2391: diacylglycerol acyltransferase (1-18:1, 2-18:1, 3-18:0), ER membrane | stearoyl-CoA + diglyceride (1-18:1, 2-18:1) -> CoA + triglyceride (1-18:1, 2-18:1, 3-18:0) | endoplasmic reticulum membrane | 2.3.1.20, 2.3.1.22, 2.3.1.26 | A0A0L8RCT6_SACEU or A0A0L8RME6_SACEU or A0A0L8RBC1_SACEU | -
r_3252: ergosteryl ester hydrolase (16:1), lipid particle | ergosteryl palmitoleate + H2O -> ergosterol + H+ + palmitoleate | lipid particle | 3.1.1.13 | A0A0L8RE63_SACEU or A0A0L8RE35_SACEU or A0A0L8RG77_SACEU | -
r_3253: ergosteryl ester hydrolase (18:1), lipid particle | H2O + ergosteryl oleate -> ergosterol + H+ + oleate | lipid particle | 3.1.1.13 | A0A0L8RE63_SACEU or A0A0L8RE35_SACEU or A0A0L8RG77_SACEU | -
r_3264: TAG lipase (1-16:0, 2-16:1, 3-16:0), lipid particle | triglyceride (1-16:0, 2-16:1, 3-16:0) + H2O -> H+ + palmitate + diglyceride (1-16:0, 2-16:1) | lipid particle | 3.1.1.-, 3.1.1.3 | Saccharomyces_eubayanus@Seq_261 or A0A0L8RG41_SACEU or A0A0L8RMN3_SACEU or A0A0L8RDZ1_SACEU or A0A0L8RLX5_SACEU | -
r_3265: TAG lipase (1-16:0, 2-16:1, 3-16:1), lipid particle | triglyceride (1-16:0, 2-16:1, 3-16:1) + H2O -> H+ + palmitoleate + diglyceride (1-16:0, 2-16:1) | lipid particle | 3.1.1.-, 3.1.1.3 | Saccharomyces_eubayanus@Seq_261 or A0A0L8RG41_SACEU or A0A0L8RDZ1_SACEU or A0A0L8RLX5_SACEU | -
r_3266: TAG lipase (1-16:0, 2-16:1, 3-18:0), lipid particle | triglyceride (1-16:0, 2-16:1, 3-18:0) + H2O -> H+ + stearate + diglyceride (1-16:0, 2-16:1) | lipid particle | 3.1.1.-, 3.1.1.3 | Saccharomyces_eubayanus@Seq_261 or A0A0L8RG41_SACEU or A0A0L8RDZ1_SACEU or A0A0L8RLX5_SACEU | -
r_3267: TAG lipase (1-16:0, 2-16:1, 3-18:1), lipid particle | triglyceride (1-16:0, 2-16:1, 3-18:1) + H2O -> H+ + oleate + diglyceride (1-16:0, 2-16:1) | lipid particle | 3.1.1.-, 3.1.1.3 | Saccharomyces_eubayanus@Seq_261 or A0A0L8RG41_SACEU or A0A0L8RDZ1_SACEU or A0A0L8RLX5_SACEU | -
r_3268: TAG lipase (1-16:1, 2-16:1, 3-16:0), lipid particle | triglyceride (1-16:1, 2-16:1, 3-16:0) + H2O -> H+ + palmitate + diglyceride (1-16:1, 2-16:1) | lipid particle | 3.1.1.-, 3.1.1.3 | Saccharomyces_eubayanus@Seq_261 or A0A0L8RG41_SACEU or A0A0L8RDZ1_SACEU or A0A0L8RLX5_SACEU | -
r_3269: TAG lipase (1-16:1, 2-16:1, 3-16:1), lipid particle | triglyceride (1-16:1, 2-16:1, 3-16:1) + H2O -> H+ + palmitoleate + diglyceride (1-16:1, 2-16:1) | lipid particle | 3.1.1.-, 3.1.1.3 | Saccharomyces_eubayanus@Seq_261 or A0A0L8RG41_SACEU or A0A0L8RDZ1_SACEU or A0A0L8RLX5_SACEU | -
r_3270: TAG lipase (1-16:1, 2-16:1, 3-18:0), lipid particle | triglyceride (1-16:1, 2-16:1, 3-18:0) + H2O -> H+ + stearate + diglyceride (1-16:1, 2-16:1) | lipid particle | 3.1.1.-, 3.1.1.3 | Saccharomyces_eubayanus@Seq_261 or A0A0L8RG41_SACEU or A0A0L8RDZ1_SACEU or A0A0L8RLX5_SACEU | -
r_3271: TAG lipase (1-16:1, 2-16:1, 3-18:1), lipid particle | triglyceride (1-16:1, 2-16:1, 3-18:1) + H2O -> H+ + oleate + diglyceride (1-16:1, 2-16:1) | lipid particle | 3.1.1.-, 3.1.1.3 | Saccharomyces_eubayanus@Seq_261 or A0A0L8RG41_SACEU or A0A0L8RDZ1_SACEU or A0A0L8RLX5_SACEU | -
r_3272: TAG lipase (1-18:0, 2-16:1, 3-16:0), lipid particle | triglyceride (1-18:0, 2-16:1, 3-16:0) + H2O -> H+ + palmitate + diglyceride (1-18:0, 2-16:1) | lipid particle | 3.1.1.-, 3.1.1.3 | Saccharomyces_eubayanus@Seq_261 or A0A0L8RG41_SACEU or A0A0L8RDZ1_SACEU or A0A0L8RLX5_SACEU | -
r_3273: TAG lipase (1-18:0, 2-16:1, 3-16:1), lipid particle | triglyceride (1-18:0, 2-16:1, 3-16:1) + H2O -> H+ + palmitoleate + diglyceride (1-18:0, 2-16:1) | lipid particle | 3.1.1.-, 3.1.1.3 | Saccharomyces_eubayanus@Seq_261 or A0A0L8RG41_SACEU or A0A0L8RDZ1_SACEU or A0A0L8RLX5_SACEU | -
r_3274: TAG lipase (1-18:0, 2-16:1, 3-18:0), lipid particle | triglyceride (1-18:0, 2-16:1, 3-18:0) + H2O -> H+ + stearate + diglyceride (1-18:0, 2-16:1) | lipid particle | 3.1.1.-, 3.1.1.3 | Saccharomyces_eubayanus@Seq_261 or A0A0L8RG41_SACEU or A0A0L8RDZ1_SACEU or A0A0L8RLX5_SACEU | -
r_3275: TAG lipase (1-18:0, 2-16:1, 3-18:1), lipid particle | triglyceride (1-18:0, 2-16:1, 3-18:1) + H2O -> H+ + oleate + diglyceride (1-18:0, 2-16:1) | lipid particle | 3.1.1.-, 3.1.1.3 | Saccharomyces_eubayanus@Seq_261 or A0A0L8RG41_SACEU or A0A0L8RDZ1_SACEU or A0A0L8RLX5_SACEU | -
r_3276: TAG lipase (1-18:1, 2-16:1, 3-16:0), lipid particle | triglyceride (1-18:1, 2-16:1, 3-16:0) + H2O -> H+ + palmitate + diglyceride (1-18:1, 2-16:1) | lipid particle | 3.1.1.-, 3.1.1.3 | Saccharomyces_eubayanus@Seq_261 or A0A0L8RG41_SACEU or A0A0L8RDZ1_SACEU or A0A0L8RLX5_SACEU | -
r_3277: TAG lipase (1-18:1, 2-16:1, 3-16:1), lipid particle | triglyceride (1-18:1, 2-16:1, 3-16:1) + H2O -> H+ + palmitoleate + diglyceride (1-18:1, 2-16:1) | lipid particle | 3.1.1.-, 3.1.1.3 | Saccharomyces_eubayanus@Seq_261 or A0A0L8RG41_SACEU or A0A0L8RDZ1_SACEU or A0A0L8RLX5_SACEU | -
r_3278: TAG lipase (1-18:1, 2-16:1, 3-18:0), lipid particle | triglyceride (1-18:1, 2-16:1, 3-18:0) + H2O -> H+ + stearate + diglyceride (1-18:1, 2-16:1) | lipid particle | 3.1.1.-, 3.1.1.3 | Saccharomyces_eubayanus@Seq_261 or A0A0L8RG41_SACEU or A0A0L8RDZ1_SACEU or A0A0L8RLX5_SACEU | -
r_3279: TAG lipase (1-18:1, 2-16:1, 3-18:1), lipid particle | triglyceride (1-18:1, 2-16:1, 3-18:1) + H2O -> H+ + oleate + diglyceride (1-18:1, 2-16:1) | lipid particle | 3.1.1.-, 3.1.1.3 | Saccharomyces_eubayanus@Seq_261 or A0A0L8RG41_SACEU or A0A0L8RDZ1_SACEU or A0A0L8RLX5_SACEU | -
r_3280: TAG lipase (1-16:0, 2-18:1, 3-16:0), lipid particle | triglyceride (1-16:0, 2-18:1, 3-16:0) + H2O -> H+ + palmitate + diglyceride (1-16:0, 2-18:1) | lipid particle | 3.1.1.-, 3.1.1.3 | Saccharomyces_eubayanus@Seq_261 or A0A0L8RG41_SACEU or A0A0L8RDZ1_SACEU or A0A0L8RLX5_SACEU | -
r_3281: TAG lipase (1-16:0, 2-18:1, 3-16:1), lipid particle | triglyceride (1-16:0, 2-18:1, 3-16:1) + H2O -> H+ + palmitoleate + diglyceride (1-16:0, 2-18:1) | lipid particle | 3.1.1.-, 3.1.1.3 | Saccharomyces_eubayanus@Seq_261 or A0A0L8RG41_SACEU or A0A0L8RDZ1_SACEU or A0A0L8RLX5_SACEU | -
r_3282: TAG lipase (1-16:0, 2-18:1, 3-18:0), lipid particle | triglyceride (1-16:0, 2-18:1, 3-18:0) + H2O -> H+ + stearate + diglyceride (1-16:0, 2-18:1) | lipid particle | 3.1.1.-, 3.1.1.3 | Saccharomyces_eubayanus@Seq_261 or A0A0L8RG41_SACEU or A0A0L8RDZ1_SACEU or A0A0L8RLX5_SACEU | -
r_3283: TAG lipase (1-16:0, 2-18:1, 3-18:1), lipid particle | triglyceride (1-16:0, 2-18:1, 3-18:1) + H2O -> H+ + oleate + diglyceride (1-16:0, 2-18:1) | lipid particle | 3.1.1.-, 3.1.1.3 | Saccharomyces_eubayanus@Seq_261 or A0A0L8RG41_SACEU or A0A0L8RDZ1_SACEU or A0A0L8RLX5_SACEU | -
r_3284: TAG lipase (1-16:1, 2-18:1, 3-16:0), lipid particle | triglyceride (1-16:1, 2-18:1, 3-16:0) + H2O -> H+ + palmitate + diglyceride (1-16:1, 2-18:1) | lipid particle | 3.1.1.-, 3.1.1.3 | Saccharomyces_eubayanus@Seq_261 or A0A0L8RG41_SACEU or A0A0L8RDZ1_SACEU or A0A0L8RLX5_SACEU | -
r_3285: TAG lipase (1-16:1, 2-18:1, 3-16:1), lipid particle | triglyceride (1-16:1, 2-18:1, 3-16:1) + H2O -> H+ + palmitoleate + diglyceride (1-16:1, 2-18:1) | lipid particle | 3.1.1.-, 3.1.1.3 | Saccharomyces_eubayanus@Seq_261 or A0A0L8RG41_SACEU or A0A0L8RDZ1_SACEU or A0A0L8RLX5_SACEU | -
r_3286: TAG lipase (1-16:1, 2-18:1, 3-18:0), lipid particle | triglyceride (1-16:1, 2-18:1, 3-18:0) + H2O -> H+ + stearate + diglyceride (1-16:1, 2-18:1) | lipid particle | 3.1.1.-, 3.1.1.3 | Saccharomyces_eubayanus@Seq_261 or A0A0L8RG41_SACEU or A0A0L8RDZ1_SACEU or A0A0L8RLX5_SACEU | -
r_3287: TAG lipase (1-16:1, 2-18:1, 3-18:1), lipid particle | triglyceride (1-16:1, 2-18:1, 3-18:1) + H2O -> H+ + oleate + diglyceride (1-16:1, 2-18:1) | lipid particle | 3.1.1.-, 3.1.1.3 | Saccharomyces_eubayanus@Seq_261 or A0A0L8RG41_SACEU or A0A0L8RDZ1_SACEU or A0A0L8RLX5_SACEU | -
r_3288: TAG lipase (1-18:0, 2-18:1, 3-16:0), lipid particle | triglyceride (1-18:0, 2-18:1, 3-16:0) + H2O -> H+ + palmitate + diglyceride (1-18:0, 2-18:1) | lipid particle | 3.1.1.-, 3.1.1.3 | Saccharomyces_eubayanus@Seq_261 or A0A0L8RG41_SACEU or A0A0L8RDZ1_SACEU or A0A0L8RLX5_SACEU | -
r_3289: TAG lipase (1-18:0, 2-18:1, 3-16:1), lipid particle | triglyceride (1-18:0, 2-18:1, 3-16:1) + H2O -> H+ + palmitoleate + diglyceride (1-18:0, 2-18:1) | lipid particle | 3.1.1.-, 3.1.1.3 | Saccharomyces_eubayanus@Seq_261 or A0A0L8RG41_SACEU or A0A0L8RDZ1_SACEU or A0A0L8RLX5_SACEU | -
r_3290: TAG lipase (1-18:0, 2-18:1, 3-18:0), lipid particle | triglyceride (1-18:0, 2-18:1, 3-18:0) + H2O -> H+ + stearate + diglyceride (1-18:0, 2-18:1) | lipid particle | 3.1.1.-, 3.1.1.3 | Saccharomyces_eubayanus@Seq_261 or A0A0L8RG41_SACEU or A0A0L8RDZ1_SACEU or A0A0L8RLX5_SACEU | -
r_3291: TAG lipase (1-18:0, 2-18:1, 3-18:1), lipid particle | triglyceride (1-18:0, 2-18:1, 3-18:1) + H2O -> H+ + oleate + diglyceride (1-18:0, 2-18:1) | lipid particle | 3.1.1.-, 3.1.1.3 | Saccharomyces_eubayanus@Seq_261 or A0A0L8RG41_SACEU or A0A0L8RDZ1_SACEU or A0A0L8RLX5_SACEU | -
r_3292: TAG lipase (1-18:1, 2-18:1, 3-16:0), lipid particle | triglyceride (1-18:1, 2-18:1, 3-16:0) + H2O -> H+ + palmitate + diglyceride (1-18:1, 2-18:1) | lipid particle | 3.1.1.-, 3.1.1.3 | Saccharomyces_eubayanus@Seq_261 or A0A0L8RG41_SACEU or A0A0L8RDZ1_SACEU or A0A0L8RLX5_SACEU | -
r_3293: TAG lipase (1-18:1, 2-18:1, 3-16:1), lipid particle | triglyceride (1-18:1, 2-18:1, 3-16:1) + H2O -> H+ + palmitoleate + diglyceride (1-18:1, 2-18:1) | lipid particle | 3.1.1.-, 3.1.1.3 | Saccharomyces_eubayanus@Seq_261 or A0A0L8RG41_SACEU or A0A0L8RDZ1_SACEU or A0A0L8RLX5_SACEU | -
r_3294: TAG lipase (1-18:1, 2-18:1, 3-18:0), lipid particle | triglyceride (1-18:1, 2-18:1, 3-18:0) + H2O -> H+ + stearate + diglyceride (1-18:1, 2-18:1) | lipid particle | 3.1.1.-, 3.1.1.3 | Saccharomyces_eubayanus@Seq_261 or A0A0L8RG41_SACEU or A0A0L8RDZ1_SACEU or A0A0L8RLX5_SACEU | -
r_3295: TAG lipase (1-18:1, 2-18:1, 3-18:1), lipid particle | triglyceride (1-18:1, 2-18:1, 3-18:1) + H2O -> H+ + oleate + diglyceride (1-18:1, 2-18:1) | lipid particle | 3.1.1.-, 3.1.1.3 | Saccharomyces_eubayanus@Seq_261 or A0A0L8RG41_SACEU or A0A0L8RDZ1_SACEU or A0A0L8RLX5_SACEU | -
r_3316: PC phospholipase A2 (1-16:0, 2-16:1), lipid particle | H2O + phosphatidylcholine (1-16:0, 2-16:1) -> H+ + palmitoleate + 1-acylglycerophosphocholine (16:0) | lipid particle | 3.1.1.3 | Saccharomyces_eubayanus@Seq_261 or A0A0L8RG41_SACEU | -
r_3317: PC phospholipase A2 (1-16:1, 2-16:1), lipid particle | H2O + phosphatidylcholine (1-16:1, 2-16:1) -> H+ + palmitoleate + 1-acylglycerophosphocholine (16:1) | lipid particle | 3.1.1.3 | Saccharomyces_eubayanus@Seq_261 or A0A0L8RG41_SACEU | -
r_3318: PC phospholipase A2 (1-18:0, 2-16:1), lipid particle | H2O + phosphatidylcholine (1-18:0, 2-16:1) -> H+ + palmitoleate + 1-acylglycerophosphocholine (18:0) | lipid particle | 3.1.1.3 | Saccharomyces_eubayanus@Seq_261 or A0A0L8RG41_SACEU | -
r_3319: PC phospholipase A2 (1-18:1, 2-16:1), lipid particle | H2O + phosphatidylcholine (1-18:1, 2-16:1) -> H+ + palmitoleate + 1-acylglycerophosphocholine (18:1) | lipid particle | 3.1.1.3 | Saccharomyces_eubayanus@Seq_261 or A0A0L8RG41_SACEU | -
r_3320: PC phospholipase A2 (1-16:0, 2-18:1), lipid particle | H2O + phosphatidylcholine (1-16:0, 2-18:1) -> H+ + oleate + 1-acylglycerophosphocholine (16:0) | lipid particle | 3.1.1.3 | Saccharomyces_eubayanus@Seq_261 or A0A0L8RG41_SACEU | -
r_3321: PC phospholipase A2 (1-16:1, 2-18:1), lipid particle | H2O + phosphatidylcholine (1-16:1, 2-18:1) -> H+ + oleate + 1-acylglycerophosphocholine (16:1) | lipid particle | 3.1.1.3 | Saccharomyces_eubayanus@Seq_261 or A0A0L8RG41_SACEU | -
r_3322: PC phospholipase A2 (1-18:0, 2-18:1), lipid particle | H2O + phosphatidylcholine (1-18:0, 2-18:1) -> H+ + oleate + 1-acylglycerophosphocholine (18:0) | lipid particle | 3.1.1.3 | Saccharomyces_eubayanus@Seq_261 or A0A0L8RG41_SACEU | -
r_3323: PC phospholipase A2 (1-18:1, 2-18:1), lipid particle | H2O + phosphatidylcholine (1-18:1, 2-18:1) -> H+ + oleate + 1-acylglycerophosphocholine (18:1) | lipid particle | 3.1.1.3 | Saccharomyces_eubayanus@Seq_261 or A0A0L8RG41_SACEU | -
r_3324: PE phospholipase A2 (1-16:0, 2-16:1), lipid particle | H2O + phosphatidylethanolamine (1-16:0, 2-16:1) -> H+ + palmitoleate + 1-acylglycerophosphoethanolamine (16:0) | lipid particle | 3.1.1.3 | Saccharomyces_eubayanus@Seq_261 or A0A0L8RG41_SACEU | -
r_3325: PE phospholipase A2 (1-16:1, 2-16:1), lipid particle | H2O + phosphatidylethanolamine (1-16:1, 2-16:1) -> H+ + palmitoleate + 1-acylglycerophosphoethanolamine (16:1) | lipid particle | 3.1.1.3 | Saccharomyces_eubayanus@Seq_261 or A0A0L8RG41_SACEU | -
r_3326: PE phospholipase A2 (1-18:0, 2-16:1), lipid particle | H2O + phosphatidylethanolamine (1-18:0, 2-16:1) -> H+ + palmitoleate + 1-acylglycerophosphoethanolamine (18:0) | lipid particle | 3.1.1.3 | Saccharomyces_eubayanus@Seq_261 or A0A0L8RG41_SACEU | -
r_3327: PE phospholipase A2 (1-18:1, 2-16:1), lipid particle | H2O + phosphatidylethanolamine (1-18:1, 2-16:1) -> H+ + palmitoleate + 1-acylglycerophosphoethanolamine (18:1) | lipid particle | 3.1.1.3 | Saccharomyces_eubayanus@Seq_261 or A0A0L8RG41_SACEU | -
r_3328: PE phospholipase A2 (1-16:0, 2-18:1), lipid particle | H2O + phosphatidylethanolamine (1-16:0, 2-18:1) -> H+ + oleate + 1-acylglycerophosphoethanolamine (16:0) | lipid particle | 3.1.1.3 | Saccharomyces_eubayanus@Seq_261 or A0A0L8RG41_SACEU | -
r_3329: PE phospholipase A2 (1-16:1, 2-18:1), lipid particle | H2O + phosphatidylethanolamine (1-16:1, 2-18:1) -> H+ + oleate + 1-acylglycerophosphoethanolamine (16:1) | lipid particle | 3.1.1.3 | Saccharomyces_eubayanus@Seq_261 or A0A0L8RG41_SACEU | -
r_3330: PE phospholipase A2 (1-18:0, 2-18:1), lipid particle | H2O + phosphatidylethanolamine (1-18:0, 2-18:1) -> H+ + oleate + 1-acylglycerophosphoethanolamine (18:0) | lipid particle | 3.1.1.3 | Saccharomyces_eubayanus@Seq_261 or A0A0L8RG41_SACEU | -
r_3331: PE phospholipase A2 (1-18:1, 2-18:1), lipid particle | H2O + phosphatidylethanolamine (1-18:1, 2-18:1) -> H+ + oleate + 1-acylglycerophosphoethanolamine (18:1) | lipid particle | 3.1.1.3 | Saccharomyces_eubayanus@Seq_261 or A0A0L8RG41_SACEU | -
arm_r_2340: 1-acyl-sn-glycerol-3-phosphate acyltransferase (1-16:0, 2-18:1), lipid particle (arm) | oleoyl-CoA + 1-acyl-sn-glycerol 3-phosphate (16:0) -> pmet_r_2340 | lipid particle | - | Saccharomyces_eubayanus@Seq_261 or A0A0L8RG41_SACEU or A0A0L8RLC1_SACEU | -
r_2340No1: 1-acyl-sn-glycerol-3-phosphate acyltransferase (1-16:0, 2-18:1), lipid particle (No1) | pmet_r_2340 [lipid particle] + 0.0037037 prot_A0A0L8RG41 [cytoplasm] -> CoA [lipid particle] + phosphatidate (1-16:0, 2-18:1) [lipid particle] | several | - | A0A0L8RG41_SACEU | -
r_2340No2: 1-acyl-sn-glycerol-3-phosphate acyltransferase (1-16:0, 2-18:1), lipid particle (No2) | 0.0037037 prot_A0A0L8RLC1 [cytoplasm] + pmet_r_2340 [lipid particle] -> CoA [lipid particle] + phosphatidate (1-16:0, 2-18:1) [lipid particle] | several | - | A0A0L8RLC1_SACEU | -
arm_r_2341: 1-acyl-sn-glycerol-3-phosphate acyltransferase (1-16:1, 2-18:1), lipid particle (arm) | oleoyl-CoA + 1-acyl-sn-glycerol 3-phosphate (16:1) -> pmet_r_2341 | lipid particle | - | Saccharomyces_eubayanus@Seq_261 or A0A0L8RG41_SACEU or A0A0L8RLC1_SACEU | -
r_2341No1: 1-acyl-sn-glycerol-3-phosphate acyltransferase (1-16:1, 2-18:1), lipid particle (No1) | 0.0037037 prot_A0A0L8RG41 [cytoplasm] + pmet_r_2341 [lipid particle] -> CoA [lipid particle] + phosphatidate (1-16:1, 2-18:1) [lipid particle] | several | - | A0A0L8RG41_SACEU | -
r_2341No2: 1-acyl-sn-glycerol-3-phosphate acyltransferase (1-16:1, 2-18:1), lipid particle (No2) | 0.0037037 prot_A0A0L8RLC1 [cytoplasm] + pmet_r_2341 [lipid particle] -> CoA [lipid particle] + phosphatidate (1-16:1, 2-18:1) [lipid particle] | several | - | A0A0L8RLC1_SACEU | -
arm_r_2342: 1-acyl-sn-glycerol-3-phosphate acyltransferase (1-18:0, 2-18:1), lipid particle (arm) | oleoyl-CoA + 1-acyl-sn-glycerol 3-phosphate (18:0) -> pmet_r_2342 | lipid particle | - | Saccharomyces_eubayanus@Seq_261 or A0A0L8RG41_SACEU or A0A0L8RLC1_SACEU | -
r_2342No1: 1-acyl-sn-glycerol-3-phosphate acyltransferase (1-18:0, 2-18:1), lipid particle (No1) | 0.0037037 prot_A0A0L8RG41 [cytoplasm] + pmet_r_2342 [lipid particle] -> CoA [lipid particle] + phosphatidate (1-18:0, 2-18:1) [lipid particle] | several | - | A0A0L8RG41_SACEU | -
r_2342No2: 1-acyl-sn-glycerol-3-phosphate acyltransferase (1-18:0, 2-18:1), lipid particle (No2) | 0.0037037 prot_A0A0L8RLC1 [cytoplasm] + pmet_r_2342 [lipid particle] -> CoA [lipid particle] + phosphatidate (1-18:0, 2-18:1) [lipid particle] | several | - | A0A0L8RLC1_SACEU | -
arm_r_2343: 1-acyl-sn-glycerol-3-phosphate acyltransferase (1-18:1, 2-18:1), lipid particle (arm) | oleoyl-CoA + 1-acyl-sn-glycerol 3-phosphate (18:1) -> pmet_r_2343 | lipid particle | - | Saccharomyces_eubayanus@Seq_261 or A0A0L8RG41_SACEU or A0A0L8RLC1_SACEU | -
r_2343No1: 1-acyl-sn-glycerol-3-phosphate acyltransferase (1-18:1, 2-18:1), lipid particle (No1) | 0.0037037 prot_A0A0L8RG41 [cytoplasm] + pmet_r_2343 [lipid particle] -> CoA [lipid particle] + phosphatidate (1-18:1, 2-18:1) [lipid particle] | several | - | A0A0L8RG41_SACEU | -
r_2343No2: 1-acyl-sn-glycerol-3-phosphate acyltransferase (1-18:1, 2-18:1), lipid particle (No2) | 0.0037037 prot_A0A0L8RLC1 [cytoplasm] + pmet_r_2343 [lipid particle] -> CoA [lipid particle] + phosphatidate (1-18:1, 2-18:1) [lipid particle] | several | - | A0A0L8RLC1_SACEU | -
r_0126: acyl-CoA:sterol acyltransferase (oleoyl-CoA:episterol), ER membrane | oleoyl-CoA + episterol -> CoA + episteryl oleate | endoplasmic reticulum membrane | 2.3.1.26 | A0A0L8RCT6_SACEU or A0A0L8RME6_SACEU | -
r_0126_REV: acyl-CoA:sterol acyltransferase (oleoyl-CoA:episterol), ER membrane (reversible) | CoA + episteryl oleate -> oleoyl-CoA + episterol | endoplasmic reticulum membrane | 2.3.1.26 | A0A0L8RCT6_SACEU or A0A0L8RME6_SACEU | -
r_0127: acyl-CoA:sterol acyltransferase (oleoyl-CoA:ergosterol), ER membrane | oleoyl-CoA + ergosterol -> CoA + ergosteryl oleate | endoplasmic reticulum membrane | 2.3.1.26 | A0A0L8RCT6_SACEU or A0A0L8RME6_SACEU | -
r_0127_REV: acyl-CoA:sterol acyltransferase (oleoyl-CoA:ergosterol), ER membrane (reversible) | CoA + ergosteryl oleate -> oleoyl-CoA + ergosterol | endoplasmic reticulum membrane | 2.3.1.26 | A0A0L8RCT6_SACEU or A0A0L8RME6_SACEU | -
r_0128: acyl-CoA:sterol acyltransferase (oleoyl-CoA:fecosterol), ER membrane | oleoyl-CoA + fecosterol -> CoA + fecosteryl oleate | endoplasmic reticulum membrane | 2.3.1.26 | A0A0L8RCT6_SACEU or A0A0L8RME6_SACEU | -
r_0128_REV: acyl-CoA:sterol acyltransferase (oleoyl-CoA:fecosterol), ER membrane (reversible) | CoA + fecosteryl oleate -> oleoyl-CoA + fecosterol | endoplasmic reticulum membrane | 2.3.1.26 | A0A0L8RCT6_SACEU or A0A0L8RME6_SACEU | -
r_0129: acyl-CoA:sterol acyltransferase (oleoyl-CoA:lanosterol), ER membrane | oleoyl-CoA + lanosterol -> CoA + lanosteryl oleate | endoplasmic reticulum membrane | 2.3.1.26 | A0A0L8RCT6_SACEU or A0A0L8RME6_SACEU | -
r_0129_REV: acyl-CoA:sterol acyltransferase (oleoyl-CoA:lanosterol), ER membrane (reversible) | CoA + lanosteryl oleate -> oleoyl-CoA + lanosterol | endoplasmic reticulum membrane | 2.3.1.26 | A0A0L8RCT6_SACEU or A0A0L8RME6_SACEU | -
r_0130: acyl-CoA:sterol acyltransferase (oleoyl-CoA:zymosterol), ER membrane | oleoyl-CoA + zymosterol -> CoA + zymosteryl oleate | endoplasmic reticulum membrane | 2.3.1.26 | A0A0L8RCT6_SACEU or A0A0L8RME6_SACEU | -
r_0130_REV: acyl-CoA:sterol acyltransferase (oleoyl-CoA:zymosterol), ER membrane (reversible) | CoA + zymosteryl oleate -> oleoyl-CoA + zymosterol | endoplasmic reticulum membrane | 2.3.1.26 | A0A0L8RCT6_SACEU or A0A0L8RME6_SACEU | -
r_2392: diacylglycerol acyltransferase (1-16:0, 2-16:1, 3-18:1), ER membrane | oleoyl-CoA + diglyceride (1-16:0, 2-16:1) -> CoA + triglyceride (1-16:0, 2-16:1, 3-18:1) | endoplasmic reticulum membrane | 2.3.1.20, 2.3.1.22, 2.3.1.26 | A0A0L8RCT6_SACEU or A0A0L8RME6_SACEU or A0A0L8RBC1_SACEU | -
r_2393: diacylglycerol acyltransferase (1-16:0, 2-18:1, 3-18:1), ER membrane | oleoyl-CoA + diglyceride (1-16:0, 2-18:1) -> CoA + triglyceride (1-16:0, 2-18:1, 3-18:1) | endoplasmic reticulum membrane | 2.3.1.20, 2.3.1.22, 2.3.1.26 | A0A0L8RCT6_SACEU or A0A0L8RME6_SACEU or A0A0L8RBC1_SACEU | -
r_2394: diacylglycerol acyltransferase (1-16:1, 2-16:1, 3-18:1), ER membrane | oleoyl-CoA + diglyceride (1-16:1, 2-16:1) -> CoA + triglyceride (1-16:1, 2-16:1, 3-18:1) | endoplasmic reticulum membrane | 2.3.1.20, 2.3.1.22, 2.3.1.26 | A0A0L8RCT6_SACEU or A0A0L8RME6_SACEU or A0A0L8RBC1_SACEU | -
r_2395: diacylglycerol acyltransferase (1-16:1, 2-18:1, 3-18:1), ER membrane | oleoyl-CoA + diglyceride (1-16:1, 2-18:1) -> CoA + triglyceride (1-16:1, 2-18:1, 3-18:1) | endoplasmic reticulum membrane | 2.3.1.20, 2.3.1.22, 2.3.1.26 | A0A0L8RCT6_SACEU or A0A0L8RME6_SACEU or A0A0L8RBC1_SACEU | -
r_2396: diacylglycerol acyltransferase (1-18:0, 2-16:1, 3-18:1), ER membrane | oleoyl-CoA + diglyceride (1-18:0, 2-16:1) -> CoA + triglyceride (1-18:0, 2-16:1, 3-18:1) | endoplasmic reticulum membrane | 2.3.1.20, 2.3.1.22, 2.3.1.26 | A0A0L8RCT6_SACEU or A0A0L8RME6_SACEU or A0A0L8RBC1_SACEU | -
r_2397: diacylglycerol acyltransferase (1-18:0, 2-18:1, 3-18:1), ER membrane | oleoyl-CoA + diglyceride (1-18:0, 2-18:1) -> CoA + triglyceride (1-18:0, 2-18:1, 3-18:1) | endoplasmic reticulum membrane | 2.3.1.20, 2.3.1.22, 2.3.1.26 | A0A0L8RCT6_SACEU or A0A0L8RME6_SACEU or A0A0L8RBC1_SACEU | -
r_2398: diacylglycerol acyltransferase (1-18:1, 2-16:1, 3-18:1), ER membrane | oleoyl-CoA + diglyceride (1-18:1, 2-16:1) -> CoA + triglyceride (1-18:1, 2-16:1, 3-18:1) | endoplasmic reticulum membrane | 2.3.1.20, 2.3.1.22, 2.3.1.26 | A0A0L8RCT6_SACEU or A0A0L8RME6_SACEU or A0A0L8RBC1_SACEU | -
r_2399: diacylglycerol acyltransferase (1-18:1, 2-18:1, 3-18:1), ER membrane | oleoyl-CoA + diglyceride (1-18:1, 2-18:1) -> CoA + triglyceride (1-18:1, 2-18:1, 3-18:1) | endoplasmic reticulum membrane | 2.3.1.20, 2.3.1.22, 2.3.1.26 | A0A0L8RCT6_SACEU or A0A0L8RME6_SACEU or A0A0L8RBC1_SACEU | -
r_0135: acyl-CoA:sterol acyltransferase (palmitoleoyl-CoA:zymosterol), ER membrane | palmitoleoyl-CoA(4-) + zymosterol -> CoA + zymosteryl palmitoleate | endoplasmic reticulum membrane | 2.3.1.26 | A0A0L8RCT6_SACEU or A0A0L8RME6_SACEU | -
r_0135_REV: acyl-CoA:sterol acyltransferase (palmitoleoyl-CoA:zymosterol), ER membrane (reversible) | CoA + zymosteryl palmitoleate -> palmitoleoyl-CoA(4-) + zymosterol | endoplasmic reticulum membrane | 2.3.1.26 | A0A0L8RCT6_SACEU or A0A0L8RME6_SACEU | -
r_0131: acyl-CoA:sterol acyltransferase (palmitoleoyl-CoA:episterol), ER membrane | palmitoleoyl-CoA(4-) + episterol -> CoA + episteryl palmitoleate | endoplasmic reticulum membrane | 2.3.1.26 | A0A0L8RCT6_SACEU or A0A0L8RME6_SACEU | -
r_0131_REV: acyl-CoA:sterol acyltransferase (palmitoleoyl-CoA:episterol), ER membrane (reversible) | CoA + episteryl palmitoleate -> palmitoleoyl-CoA(4-) + episterol | endoplasmic reticulum membrane | 2.3.1.26 | A0A0L8RCT6_SACEU or A0A0L8RME6_SACEU | -
r_0132: acyl-CoA:sterol acyltransferase (palmitoleoyl-CoA:ergosterol), ER membrane | palmitoleoyl-CoA(4-) + ergosterol -> CoA + ergosteryl palmitoleate | endoplasmic reticulum membrane | 2.3.1.26 | A0A0L8RCT6_SACEU or A0A0L8RME6_SACEU | -
r_0132_REV: acyl-CoA:sterol acyltransferase (palmitoleoyl-CoA:ergosterol), ER membrane (reversible) | CoA + ergosteryl palmitoleate -> palmitoleoyl-CoA(4-) + ergosterol | endoplasmic reticulum membrane | 2.3.1.26 | A0A0L8RCT6_SACEU or A0A0L8RME6_SACEU | -
r_0133: acyl-CoA:sterol acyltransferase (palmitoleoyl-CoA:fecosterol), ER membrane | palmitoleoyl-CoA(4-) + fecosterol -> CoA + fecosteryl palmitoleate | endoplasmic reticulum membrane | 2.3.1.26 | A0A0L8RCT6_SACEU or A0A0L8RME6_SACEU | -
r_0133_REV: acyl-CoA:sterol acyltransferase (palmitoleoyl-CoA:fecosterol), ER membrane (reversible) | CoA + fecosteryl palmitoleate -> palmitoleoyl-CoA(4-) + fecosterol | endoplasmic reticulum membrane | 2.3.1.26 | A0A0L8RCT6_SACEU or A0A0L8RME6_SACEU | -
r_0134: acyl-CoA:sterol acyltransferase (palmitoleoyl-CoA:lanosterol), ER membrane | palmitoleoyl-CoA(4-) + lanosterol -> CoA + lanosteryl palmitoleate | endoplasmic reticulum membrane | 2.3.1.26 | A0A0L8RCT6_SACEU or A0A0L8RME6_SACEU | -
r_0134_REV: acyl-CoA:sterol acyltransferase (palmitoleoyl-CoA:lanosterol), ER membrane (reversible) | CoA + lanosteryl palmitoleate -> palmitoleoyl-CoA(4-) + lanosterol | endoplasmic reticulum membrane | 2.3.1.26 | A0A0L8RCT6_SACEU or A0A0L8RME6_SACEU | -
r_2376: diacylglycerol acyltransferase (1-16:0, 2-16:1, 3-16:1), ER membrane | palmitoleoyl-CoA(4-) + diglyceride (1-16:0, 2-16:1) -> CoA + triglyceride (1-16:0, 2-16:1, 3-16:1) | endoplasmic reticulum membrane | 2.3.1.20, 2.3.1.22, 2.3.1.26 | A0A0L8RCT6_SACEU or A0A0L8RME6_SACEU or A0A0L8RBC1_SACEU | -
r_2377: diacylglycerol acyltransferase (1-16:0, 2-18:1, 3-16:1), ER membrane | palmitoleoyl-CoA(4-) + diglyceride (1-16:0, 2-18:1) -> CoA + triglyceride (1-16:0, 2-18:1, 3-16:1) | endoplasmic reticulum membrane | 2.3.1.20, 2.3.1.22, 2.3.1.26 | A0A0L8RCT6_SACEU or A0A0L8RME6_SACEU or A0A0L8RBC1_SACEU | -
r_2378: diacylglycerol acyltransferase (1-16:1, 2-16:1, 3-16:1), ER membrane | palmitoleoyl-CoA(4-) + diglyceride (1-16:1, 2-16:1) -> CoA + triglyceride (1-16:1, 2-16:1, 3-16:1) | endoplasmic reticulum membrane | 2.3.1.20, 2.3.1.22, 2.3.1.26 | A0A0L8RCT6_SACEU or A0A0L8RME6_SACEU or A0A0L8RBC1_SACEU | -
r_2379: diacylglycerol acyltransferase (1-16:1, 2-18:1, 3-16:1), ER membrane | palmitoleoyl-CoA(4-) + diglyceride (1-16:1, 2-18:1) -> CoA + triglyceride (1-16:1, 2-18:1, 3-16:1) | endoplasmic reticulum membrane | 2.3.1.20, 2.3.1.22, 2.3.1.26 | A0A0L8RCT6_SACEU or A0A0L8RME6_SACEU or A0A0L8RBC1_SACEU | -
r_2380: diacylglycerol acyltransferase (1-18:0, 2-16:1, 3-16:1), ER membrane | palmitoleoyl-CoA(4-) + diglyceride (1-18:0, 2-16:1) -> CoA + triglyceride (1-18:0, 2-16:1, 3-16:1) | endoplasmic reticulum membrane | 2.3.1.20, 2.3.1.22, 2.3.1.26 | A0A0L8RCT6_SACEU or A0A0L8RME6_SACEU or A0A0L8RBC1_SACEU | -
r_2381: diacylglycerol acyltransferase (1-18:0, 2-18:1, 3-16:1), ER membrane | palmitoleoyl-CoA(4-) + diglyceride (1-18:0, 2-18:1) -> CoA + triglyceride (1-18:0, 2-18:1, 3-16:1) | endoplasmic reticulum membrane | 2.3.1.20, 2.3.1.22, 2.3.1.26 | A0A0L8RCT6_SACEU or A0A0L8RME6_SACEU or A0A0L8RBC1_SACEU | -
r_2382: diacylglycerol acyltransferase (1-18:1, 2-16:1, 3-16:1), ER membrane | palmitoleoyl-CoA(4-) + diglyceride (1-18:1, 2-16:1) -> CoA + triglyceride (1-18:1, 2-16:1, 3-16:1) | endoplasmic reticulum membrane | 2.3.1.20, 2.3.1.22, 2.3.1.26 | A0A0L8RCT6_SACEU or A0A0L8RME6_SACEU or A0A0L8RBC1_SACEU | -
r_2383: diacylglycerol acyltransferase (1-18:1, 2-18:1, 3-16:1), ER membrane | palmitoleoyl-CoA(4-) + diglyceride (1-18:1, 2-18:1) -> CoA + triglyceride (1-18:1, 2-18:1, 3-16:1) | endoplasmic reticulum membrane | 2.3.1.20, 2.3.1.22, 2.3.1.26 | A0A0L8RCT6_SACEU or A0A0L8RME6_SACEU or A0A0L8RBC1_SACEU | -